Pathway: Aminoacyl-tRNA biosynthesis - Paraoerskovia sediminicola
KEGG pathway psek00970
Organism: Paraoerskovia sediminicola (Prokaryotes > Bacteria > Actinomycetota > Paraoerskovia)
The steps and any description are KEGG's general ones. This genome's genes are matched to them by orthology.
Class: Genetic Information Processing > Translation

## Reactions
L-Tyrosine => L-Tyrosyl-tRNA(Tyr). ATP + L-Tyrosine + tRNA(Tyr) <=> AMP + Diphosphate + L-Tyrosyl-tRNA(Tyr) (R02918, EC 6.1.1.1). Catalysed by tyrosyl-tRNA synthetase: tyrS (GCM125_30810).
L-Alanine => L-Alanyl-tRNA. ATP + L-Alanine + tRNA(Ala) <=> AMP + Diphosphate + L-Alanyl-tRNA (R03038, EC 6.1.1.7). Catalysed by alanyl-tRNA synthetase: alaS (GCM125_28020).
L-Arginine => L-Arginyl-tRNA(Arg). ATP + L-Arginine + tRNA(Arg) <=> AMP + Diphosphate + L-Arginyl-tRNA(Arg) (R03646, EC 6.1.1.19). Catalysed by arginyl-tRNA synthetase: GCM125_22450.
L-Asparaginyl-tRNA(Asn) => L-Aspartyl-tRNA(Asn). L-Asparaginyl-tRNA(Asn) + L-Glutamate + Orthophosphate + ADP <=> L-Aspartyl-tRNA(Asn) + L-Glutamine + ATP + H2O (R04212, EC 6.3.5.6). Catalysed by aspartyl-tRNA(Asn)/glutamyl-tRNA(Gln) amidotransferase subunit A: GCM125_23270; aspartyl-tRNA(Asn)/glutamyl-tRNA(Gln) amidotransferase subunit B: gatB (GCM125_23280); aspartyl-tRNA(Asn)/glutamyl-tRNA(Gln) amidotransferase subunit C: gatC (GCM125_23250).
L-Cysteine => L-Cysteinyl-tRNA(Cys). ATP + L-Cysteine + tRNA(Cys) <=> AMP + Diphosphate + L-Cysteinyl-tRNA(Cys) (R03650, EC 6.1.1.16). Catalysed by cysteinyl-tRNA synthetase: cysS (GCM125_19320).
Glutaminyl-tRNA => L-Glutamyl-tRNA(Gln). Glutaminyl-tRNA + L-Glutamate + Orthophosphate + ADP <=> L-Glutamyl-tRNA(Gln) + L-Glutamine + ATP + H2O (R03905, EC 6.3.5.7). Catalysed by aspartyl-tRNA(Asn)/glutamyl-tRNA(Gln) amidotransferase subunit A: GCM125_23270; aspartyl-tRNA(Asn)/glutamyl-tRNA(Gln) amidotransferase subunit B: gatB; aspartyl-tRNA(Asn)/glutamyl-tRNA(Gln) amidotransferase subunit C: gatC.
Glycine => Glycyl-tRNA(Gly). ATP + Glycine + tRNA(Gly) <=> AMP + Diphosphate + Glycyl-tRNA(Gly) (R03654, EC 6.1.1.14). Catalysed by glycyl-tRNA synthetase: glyS (GCM125_25300).
L-Histidine => L-Histidyl-tRNA(His). ATP + L-Histidine + tRNA(His) <=> AMP + Diphosphate + L-Histidyl-tRNA(His) (R03655, EC 6.1.1.21). Catalysed by histidyl-tRNA synthetase: GCM125_27890.
L-Isoleucine => L-Isoleucyl-tRNA(Ile). ATP + L-Isoleucine + tRNA(Ile) <=> AMP + Diphosphate + L-Isoleucyl-tRNA(Ile) (R03656, EC 6.1.1.5). Catalysed by isoleucyl-tRNA synthetase: GCM125_00030.
L-Leucine => L-Leucyl-tRNA. ATP + L-Leucine + tRNA(Leu) <=> AMP + Diphosphate + L-Leucyl-tRNA (R03657, EC 6.1.1.4). Catalysed by leucyl-tRNA synthetase: GCM125_24820.
L-Lysine => L-Lysyl-tRNA. ATP + L-Lysine + tRNA(Lys) <=> AMP + Diphosphate + L-Lysyl-tRNA (R03658, EC 6.1.1.6). Catalysed by lysyl-tRNA synthetase, class II: lysS_1 (GCM125_19120), lysS_2 (GCM125_23460).
L-Methionine => L-Methionyl-tRNA. ATP + L-Methionine + tRNA(Met) <=> AMP + Diphosphate + L-Methionyl-tRNA (R03659, EC 6.1.1.10). Catalysed by methionyl-tRNA synthetase: metG (GCM125_20080).
L-Methionyl-tRNA + 10-Formyltetrahydrofolate <=> Tetrahydrofolate + N-Formylmethionyl-tRNA (R03940, EC 2.1.2.9). Catalysed by methionyl-tRNA formyltransferase: fmt (GCM125_29570).
L-Phenylalanine => L-Phenylalanyl-tRNA(Phe). ATP + L-Phenylalanine + tRNA(Phe) <=> AMP + Diphosphate + L-Phenylalanyl-tRNA(Phe) (R03660, EC 6.1.1.20). Catalysed by phenylalanyl-tRNA synthetase alpha chain: pheS (GCM125_30990); phenylalanyl-tRNA synthetase beta chain: pheT (GCM125_30980).
L-Proline => L-Prolyl-tRNA(Pro). ATP + L-Proline + tRNA(Pro) <=> AMP + Diphosphate + L-Prolyl-tRNA(Pro) (R03661, EC 6.1.1.15). Catalysed by prolyl-tRNA synthetase: proS (GCM125_32210).
L-Serine => L-Seryl-tRNA(Ser). ATP + L-Serine + tRNA(Ser) <=> AMP + Diphosphate + L-Seryl-tRNA(Ser) (R03662, EC 6.1.1.11). Catalysed by seryl-tRNA synthetase: serS (GCM125_16460).
L-Threonine => L-Threonyl-tRNA(Thr). ATP + L-Threonine + tRNA(Thr) <=> AMP + Diphosphate + L-Threonyl-tRNA(Thr) (R03663, EC 6.1.1.3). Catalysed by threonyl-tRNA synthetase: thrS (GCM125_27600).
L-Tryptophan => L-Tryptophanyl-tRNA(Trp). ATP + L-Tryptophan + tRNA(Trp) <=> AMP + Diphosphate + L-Tryptophanyl-tRNA(Trp) (R03664, EC 6.1.1.2). Catalysed by tryptophanyl-tRNA synthetase: trpS2 (GCM125_02250).
L-Valine => L-Valyl-tRNA(Val). ATP + L-Valine + tRNA(Val) <=> AMP + Diphosphate + L-Valyl-tRNA(Val) (R03665, EC 6.1.1.9). Catalysed by valyl-tRNA synthetase: GCM125_00200, GCM125_32890.
L-Aspartate => L-Aspartyl-tRNA(Asp). tRNA(Asp) + L-Aspartate + ATP <=> L-Aspartyl-tRNA(Asp) + Diphosphate + AMP (R05577, EC 6.1.1.12). Catalysed by aspartyl-tRNA synthetase: aspS (GCM125_27960).
L-Glutamate => L-Glutamyl-tRNA(Glu). tRNA(Glu) + L-Glutamate + ATP <=> L-Glutamyl-tRNA(Glu) + Diphosphate + AMP (R05578, EC 6.1.1.17). Catalysed by glutamyl-tRNA synthetase: gltX (GCM125_23700).
L-Serine => L-Seryl-tRNA(Sec). ATP + L-Serine + tRNA(Sec) <=> AMP + Diphosphate + L-Seryl-tRNA(Sec) (R08218, EC 6.1.1.11). Catalysed by seryl-tRNA synthetase: serS.

## Other genes on the map
GCM125_t00370: tRNA-Gln [K14223]
GCM125_t00120: tRNA-Tyr [K14236]
